Enterobactin biosynthesis in Paracoccus solventivorans

Class: Siderophore biosynthesis. Proteins placed by automatic annotation (unreviewed entries).

Member. Genes: SAMN05444389_11242 (A0A1M7JJ69)
  apo-[peptidyl-carrier protein] + CoA = holo-[peptidyl-carrier protein] + adenosine 3',5'-bisphosphate + H(+) [RHEA:46228]
  apo-[aryl-carrier protein] + CoA = holo-[aryl-carrier protein] + adenosine 3',5'-bisphosphate + H(+) [RHEA:48404]
